L-tryptophan biosynthesis in Spirosoma telluris

Class: Amino-acid biosynthesis. Proteins placed by automatic annotation (unreviewed entries).

Sub-pathway: L-tryptophan from chorismate
Step 3 of 5: phosphoribosylanthranilate isomerase (EC 5.3.1.24). Genes: HMF3257_07350 (A0A327NFT2), trpF (HMF3257_23570, A0A327NPQ5)
  N-(5-phospho-beta-D-ribosyl)anthranilate = 1-(2-carboxyphenylamino)-1-deoxy-D-ribulose 5-phosphate [RHEA:21540]
Step 4 of 5: indole-3-glycerol-phosphate synthase (EC 4.1.1.48). Genes: trpC (HMF3257_23575, A0A327NM36)
  1-(2-carboxyphenylamino)-1-deoxy-D-ribulose 5-phosphate + H(+) = (1S,2R)-1-C-(indol-3-yl)glycerol 3-phosphate + CO2 + H2O [RHEA:23476]
Step 5 of 5: tryptophan synthase (EC 4.2.1.20). Genes: trpA (HMF3257_23545, A0A327NNT3)
  (1S,2R)-1-C-(indol-3-yl)glycerol 3-phosphate + L-serine = D-glyceraldehyde 3-phosphate + L-tryptophan + H2O [RHEA:10532]
